L-methionine salvage cycle I (bacteria and plants)

Organism: Prunus avium
Source: SweetcherryCyc enzyme list, placed on PMN pathways by enzyme name (computationally predicted pathway/genome database)

Identifier: PWY-7528
Synonyms: 5'-methylthioadenosine cycle; MTA cycle; Yang cycle
Pathway class: L-methionine Salvage
Sub-pathways: S-methyl-5'-thioadenosine degradation I; spermidine biosynthesis I; S-adenosyl-L-methionine biosynthesis
Evidence in the reference record: computational

Summary (from the reference record of this pathway):
The biosynthesis of several important metabolites involves the consumption of L-methionine through the utilization of S-adenosyl-L-methionine (SAM), in a reaction that releases S-methyl-5'-thioadenosine (MTA). These metabilites include polyamines (see spermine biosynthesis, spermidine biosynthesis I and aminopropylcadaverine biosynthesis), ethene (see ethylene biosynthesis I (plants)), and bacterial auto-inducers (see autoinducer AI-1 biosynthesis). S-methyl-5'-thioadenosine is a strong inhibitor of polyamine biosynthesis and transmethylation reactions, and its concentration is tightly regulated through the methionine salvage cycle, where MTA is recycled through a series of reactions back to L-methionine. The methionine salvage pathway, also called the Yang cycle, is present with some variations in all types of organisms [PMID 19946895] (Escherichia coli is a notorious exception). It has been partially characterized from a number of organisms, including bacteria [PMID 8227039, 7852397, 8694776, 9880484, 11371200], plants, yeast [PMID 3906034], protozoal parasites [PMID 8585735, 11443076] and rat [PMID 7007366, 7068632, 7852397]. The pathway was best studied in the Gram-negative bacterium Klebsiella pneumoniae. While most of the pathway is conserved among all organisms, several variants exist that differ in the initial steps of the pathway, between S-methyl-5'-thioadenosine (MTA) and 5-(methylthio)ribulose 1-phosphate (MTRP). These variants, describing bacteria and plants, higher eukaryotes, and protozoa, are described by several pathways under S-methyl-5'-thioadenosine Degradation. This metabolic differences in the early steps of the methionine salvage pathway are being exploited for developing new drugs targeted against pathogenic microorganisms [PMID 2854458, 2153115, 1929327]. Several variants of the methionine salvage cycle are available in MetaCyc. The pathway shown here operates in bacteria and plants and includes polyamine biosynthesis. About This Pathway The pathway shown here depicts the formation of MTA by the production of the polyamine spermidine, although MTA is also formed during the biosynthesis of other polyamines. Unlike in higher eukaryotes, where the recycling of MTA to methionine starts with phosphorolytic cleavage by EC 2.4.2.28, S-methyl-5′-thioadenosine phosphorylase to yield S-(methyl-5-thio-α-D-ribose 1-phosphate, in most bacteria and plants this conversion is achieved by the action of two enzymes - EC 3.2.2.16, methylthioadenosine nucleosidase and EC 2.7.1.100, S-methyl-5-thioribose kinase, via the intermediate S-methyl-5-thio-D-ribose [PMID 8694776, 10574451] (see S-methyl-5'-thioadenosine degradation I). Once S-(methyl-5-thio-α-D-ribose 1-phosphate is formed, it is recycled back to L-methionine in 6 steps, comprising an isomerase, a dehydratase, an enolase, a phosphatase, an oxygenase, and a transaminase. The last enzyme, a glutamine-dependent transaminase, produces the byproduct 2-oxoglutaramate, which is believed to be toxic. Thus an additional enzyme, an ω-amidase that converts the latter to 2-oxoglutarate, is also considered a part of the pathway [PMID 24837359]. A few notes of interest about the enzymes of this pathway At least in some strains, such as Bacillus subtilis, EC 5.3.2.5, 2,3-diketo-5-methylthiopentyl-1-phosphate enolase, is a one of the few members of the RubisCO protein family [PMID 17352497]. The reaction catalyzed by EC 1.13.11.54, acireductone dioxygenase [iron(II)-requiring], can occur non-enzymatically in the presence of air. It is yet unknown whether the non-enzymatic reaction occurs in vivo [PMID 7852397]. If the enzyme that usually catalyzes this reaction binds a Ni2+ instead of Fe2+, it catalyzes a different reaction (EC 1.13.11.53, acireductone dioxygenase (Ni2+-requiring)), forming a shunt of the methionine salvage pathway (see 3-methylthiopropanoate biosynthesis) [PMID 7852397, 9880484, 11371200]. While the purpose of this shunt is yet unknown, it has been suggested that it may provide a mechanism for regulating L-methionine levels in vivo [PMID 11371200]. In some organisms, such as Klebsiella oxytoca, the reactions catalyzed by EC 5.3.2.5, 2,3-diketo-5-methylthiopentyl-1-phosphate enolase (MtnW) and EC 3.1.3.87, 2-hydroxy-3-keto-5-methylthiopentenyl-1-phosphate phosphatase (MtnX) are catalyzed by a single enzyme, EC 3.1.3.77, acireductone synthase (MtnC).

Reactions in order:
[S-adenosyl-L-methionine biosynthesis]
1. ATP + L-methionine + H2O => S-adenosyl-L-methionine + phosphate + diphosphate (EC 2.5.1.6; S-ADENMETSYN-RXN)
   enzyme: methionine adenosyltransferase, encoded by PAV_SC0006575.1_G040.1.MK, PAV_SC0000065.1_G020.1.MK, PAV_SC0001938.1_G180.1.MK, PAV_SC0000491.1_G770.1.MK
[spermidine biosynthesis I]
2. S-adenosyl-L-methionine + H+ => S-adenosyl 3-(methylsulfanyl)propylamine + CO2 (EC 4.1.1.50; SAMDECARB-RXN)
   enzyme: S-adenosylmethionine decarboxylase, encoded by PAV_SC0000184.1_G030.1.MK, PAV_SC0000588.1_G480.1.MK
3. putrescine + S-adenosyl 3-(methylsulfanyl)propylamine => H+ + spermidine + S-methyl-5'-thioadenosine (EC 2.5.1.16; SPERMIDINESYN-RXN)
   enzyme: spermidine synthase, encoded by PAV_SC0000069.1_G180.1.MK, PAV_SC0001309.1_G610.1.MK, PAV_SC0001309.1_G620.1.MK, PAV_SC0001335.1_G040.1.MK, PAV_SC0000354.1_G280.1.MK, PAV_SC0000419.1_G110.1.MK, PAV_SC0003905.1_G070.1.BR
[S-methyl-5'-thioadenosine degradation I]
4. S-methyl-5'-thioadenosine + H2O => 5-(methylsulfanyl)-D-ribose + adenine (EC 3.2.2.9, 3.2.2.16; METHYLTHIOADENOSINE-NUCLEOSIDASE-RXN)
   enzyme: 5'-methylthioadenosine nucleosidase, encoded by PAV_CO4003869.1_G010.1.BR, PAV_SC0000568.1_G030.1.BR, PAV_SC0000568.1_G040.1.BR
5. ATP + 5-(methylsulfanyl)-D-ribose => H+ + ADP + S-methyl-5-thio-α-D-ribose 1-phosphate (EC 2.7.1.100; 5-METHYLTHIORIBOSE-KINASE-RXN)
   enzyme: MTR kinase, encoded by PAV_SC0002156.1_G130.1.MK, PAV_SC0000625.1_G330.1.MK

Genes (18): PAV_SC0006575.1_G040.1.MK, PAV_SC0000065.1_G020.1.MK, PAV_SC0001938.1_G180.1.MK, PAV_SC0000491.1_G770.1.MK, BUD2, PAV_SC0000588.1_G480.1.MK, PAV_SC0000069.1_G180.1.MK, PAV_SC0001309.1_G610.1.MK, PAV_SC0001309.1_G620.1.MK, SPDS3, PAV_SC0000354.1_G280.1.MK, PAV_SC0000419.1_G110.1.MK, PAV_SC0003905.1_G070.1.BR, PAV_CO4003869.1_G010.1.BR, PAV_SC0000568.1_G030.1.BR, PAV_SC0000568.1_G040.1.BR, PAV_SC0002156.1_G130.1.MK, PAV_SC0000625.1_G330.1.MK
